Starch and sucrose metabolism in Lactobacillus ingluviei str Autruche 4
Subsystem of AGORA2 Lactobacillus ingluviei str Autruche 4, a genome-scale metabolic model of Lactobacillus ingluviei str Autruche 4, version 2.01. It holds 11 reactions and 3 genes.
Reactions are grouped by the subsystem they have in other AGORA2 strains.

1. Maltodextrin glucosidase (dextrin) (DEXTRINASE), EC 3.2.1.20
   Dextrin + 5 Water => 6 D-glucose  (cytoplasm)
   Genes: BN54_RS05865

2. Maltose phosphorylase (MLTP4), EC 2.4.1.8
   Maltose + hydrogenphosphate <=> beta D-Glucose 1-phosphate + D-glucose  (cytoplasm)
   Genes: BN54_RS08595 and BN54_RS08595

3. alpha,alpha-Trehalose:orthophosphate beta-D-glucosyltransferase (TREGLUDR2), EC 2.4.1.64
   hydrogenphosphate + Trehalose <=> beta D-Glucose 1-phosphate + D-glucose  (cytoplasm)
   Genes: BN54_RS08595 and BN54_RS08595

4. beta-fructofuranosidase (FFSD), EC 3.2.1.26
   Water + Sucrose 6-phosphate => D-Fructose + D-Glucose 6-phosphate  (cytoplasm)
   Genes: BN54_RS02910

5. Isomaltose 6-alpha-D-glucanohydrolase (ISOMALT), EC 3.2.1.10
   Water + Isomaltose, Brachiose => 2 D-glucose  (cytoplasm)
   Genes: BN54_RS05865

6. Maltodextrin glucosidase (maltoheptaose) (MLTG5), EC 3.2.1.1
   Water + maltoheptaose => D-glucose + Maltohexaose  (cytoplasm)
   Genes: BN54_RS05865

7. Maltodextrin glucosidase (maltohexaose) (MLTG4), EC 3.2.1.1
   Water + Maltohexaose => D-glucose + maltopentaose  (cytoplasm)
   Genes: BN54_RS05865

8. Maltodextrin glucosidase (maltopentaose) (MLTG3), EC 3.2.1.1
   Water + maltopentaose => D-glucose + Maltotetraose  (cytoplasm)
   Genes: BN54_RS05865

9. Maltodextrin glucosidase (maltotetraose) (MLTG2), EC 3.2.1.1
   Water + Maltotetraose => D-glucose + maltotriose  (cytoplasm)
   Genes: BN54_RS05865

10. Maltodextrin Glucosidase (Maltotriose) (MLTG1), EC 3.2.1.20
   Water + maltotriose => D-glucose + Maltose  (cytoplasm)
   Genes: BN54_RS05865

11. Alpha-Glucosidase (MALT), EC 3.2.1.20
   Water + Maltose => 2 D-glucose  (cytoplasm)
   Genes: BN54_RS05865

Genes: BN54_RS05865, BN54_RS02910, BN54_RS08595